Pathway: Nicotinate and nicotinamide metabolism - Desulforamulus ruminis
KEGG pathway dru00760
Organism: Desulforamulus ruminis (Prokaryotes > Bacteria > Clostridia > Desulforamulus)
Projected from a reference pathway through KEGG orthologs, so not all of it need apply to this organism.
Class: Metabolism > Metabolism of cofactors and vitamins

[NAD biosynthesis, aspartate => quinolinate => NAD (module M00115, complete in this genome)]
Step 1: L-Aspartate => Iminoaspartate. L-Aspartate + Oxygen <=> Iminoaspartate + Hydrogen peroxide (R00481, EC 1.4.3.16). Catalysed by L-aspartate oxidase: Desru_0242.
Step 2: Iminoaspartate => Quinolinate. Quinolinate + 2 H2O + Orthophosphate <=> Iminoaspartate + Glycerone phosphate (R04292, EC 2.5.1.72). Catalysed by quinolinate synthase: Desru_0241.
Step 3: Quinolinate => Nicotinate D-ribonucleotide. Nicotinate D-ribonucleotide + Diphosphate + CO2 <=> Quinolinate + 5-Phospho-alpha-D-ribose 1-diphosphate (R03348, EC 2.4.2.19). Catalysed by nicotinate-nucleotide pyrophosphorylase (carboxylating): Desru_0243.
Step 4: Nicotinate D-ribonucleotide <=> Deamino-NAD+. ATP + Nicotinate D-ribonucleotide <=> Diphosphate + Deamino-NAD+ (R03005, EC 2.7.7.18). Catalysed by nicotinate-nucleotide adenylyltransferase: Desru_1053.
Step 5: Deamino-NAD+ => NAD+. ATP + Deamino-NAD+ + Ammonia <=> AMP + Diphosphate + NAD+ (R00189, EC 6.3.1.5). Catalysed by NAD+ synthase: Desru_2390. Alternatively: ATP + Deamino-NAD+ + L-Glutamine + H2O <=> AMP + Diphosphate + NAD+ + L-Glutamate (R00257, EC 6.3.5.1). Catalysed by NAD+ synthase (glutamine-hydrolysing): Desru_2582.

[Further reactions]
- Nicotinate D-ribonucleotide => Nicotinate D-ribonucleoside. Nicotinate D-ribonucleotide + H2O <=> Nicotinate D-ribonucleoside + Orthophosphate (R03346, EC 3.1.3.5). Catalysed by 5'/3'-nucleotidase: Desru_2214.
- Nicotinamide D-ribonucleotide <=> NAD+. ATP + Nicotinamide D-ribonucleotide <=> Diphosphate + NAD+ (R00137, EC 2.7.7.18). Catalysed by nicotinate-nucleotide adenylyltransferase: Desru_1053.
- NAD+ => NADP+. ATP + NAD+ <=> ADP + NADP+ (R00104, EC 2.7.1.23). Catalysed by NAD+ kinase: Desru_3065.
- NAD+ => Nicotinamide. NAD+ + Histone N6-acetyl-L-lysine + H2O <=> Nicotinamide + Histone-L-lysine + O-Acetyl-ADP-ribose + H+ (R10633, EC 2.3.1.286). Catalysed by NAD-dependent protein deacetylase/lipoamidase: Desru_2557.
- NAD+ => Nicotinamide. NAD+ + Protein N6-acetyl-L-lysine + H2O <=> Nicotinamide + Protein lysine + O-Acetyl-ADP-ribose + H+ (R10634, EC 2.3.1.286). Catalysed by NAD-dependent protein deacetylase/lipoamidase: Desru_2557.
- Nicotinamide D-ribonucleotide => Nicotinamide-beta-riboside. Nicotinamide D-ribonucleotide + H2O <=> Nicotinamide-beta-riboside + Orthophosphate (R02323, EC 3.1.3.5). Catalysed by 5'/3'-nucleotidase: Desru_2214.

[Modules complete in this genome]
- NAD biosynthesis, aspartate => quinolinate => NAD (M00115)
